nitrate reduction II (assimilatory)

Organism: Zea mays P39
Source: MaizeGDB_E2P2_P39 E2P2 pathway table (computationally predicted pathway/genome database)

Identifier: PWY-381
Synonyms: nitrate assimilation
Pathway class: Nitrate Reduction
Evidence in the reference record: computational

Summary (from the reference record of this pathway):
In plants, nitrate is an important source of nitrogen. Nitrate assimilation begins with the uptake of nitrate from the soil by the root. Root epidermal and cortical cells are the first to actively transport nitrate into their cytosols. Nitrate then crosses the endodermis of the root and is released into the xylem. After long distance transport up the xylem, nitrate is again actively transported into the cells of the leaf. Once in the cell, nitrate can be stored in the vacuole (due to toxicity) or reduced to nitrite by the enzyme nitrate reductase (NR). Nitrite is transported into the chloroplast, where it is reduced to ammonia by nitrite reductase (NiR). The final step of the pathway is the incorporation of ammonia into glutamine by glutamine synthetase.

Reactions in order:
1. H+ + nitrate + NADH => nitrite + H2O + NAD+ (EC 1.7.1.1; NITRATE-REDUCTASE-NADH-RXN)
   enzyme: nitrate reductase (NADH), encoded by Zm00040ab017420, Zm00040ab039990, Zm00040ab085110, Zm00040ab162700, Zm00040ab188000, Zm00040ab248310, Zm00040ab262260, Zm00040ab346730
2. nitrite + 6 reduced ferredoxin [iron-sulfur] cluster + 8 H+ => ammonium + 2 H2O + 6 oxidized ferredoxin [iron-sulfur] cluster (EC 1.7.7.1; FERREDOXIN--NITRITE-REDUCTASE-RXN)
   enzyme: ferredoxin--nitrite reductase, encoded by Zm00040ab206740, Zm00040ab272940
3. ammonium + L-glutamate + ATP => H+ + L-glutamine + ADP + phosphate (EC 6.3.1.2; GLUTAMINESYN-RXN)
   enzyme: glutamine synthetase, encoded by Zm00040ab009760, Zm00040ab049610, Zm00040ab058340, Zm00040ab063390, Zm00040ab203170, Zm00040ab270770, Zm00040ab424820, Zm00040ab460730

Genes (18): Zm00040ab017420, Zm00040ab039990, Zm00040ab085110, Zm00040ab162700, Zm00040ab188000, Zm00040ab248310, Zm00040ab262260, Zm00040ab346730, Zm00040ab206740, Zm00040ab272940, Zm00040ab009760, Zm00040ab049610, Zm00040ab058340, Zm00040ab063390, Zm00040ab203170, Zm00040ab270770, Zm00040ab424820, Zm00040ab460730
